Hydrogen sulfide biosynthesis in Chitinilyticum piscinae

Class: Sulfur metabolism. Proteins placed by automatic annotation (unreviewed entries).

Sub-pathway: sulfite from sulfate
Step 1 of 3: sulfate adenylyltransferase (EC 2.7.7.4). Genes: cysN (INR99_07525, A0A8J7FK22)
  sulfate + ATP + H(+) = adenosine 5'-phosphosulfate + diphosphate [RHEA:18133]
